Pathway: Protein export - Flavobacterium branchiophilum
KEGG pathway fbr03060
Organism: Flavobacterium branchiophilum (Prokaryotes > Bacteria > Bacteroidota > Flavobacterium)
Projected from a reference pathway through KEGG orthologs, so not all of it need apply to this organism.
Only part of this genome's gene assignments is listed here.
Class: Genetic Information Processing > Folding, sorting and degradation

[Genes]
  secA (FBFL15_2045): preprotein translocase subunit SecA [K03070; EC 7.4.2.8]
  secE (FBFL15_0788): preprotein translocase subunit SecE [K03073]
  secG (FBFL15_1937): preprotein translocase subunit SecG [K03075]
  secY (FBFL15_2551): preprotein translocase subunit SecY [K03076]
  lepB (FBFL15_1080): signal peptidase I [K03100; EC 3.4.21.89]
  lspA (FBFL15_2761): signal peptidase II [K03101; EC 3.4.23.36]
  ffh (FBFL15_2338): signal recognition particle subunit SRP54 [K03106; EC 3.6.5.4]
  ftsY (FBFL15_2112): fused signal recognition particle receptor [K03110]
  tatC (FBFL15_1908): sec-independent protein translocase protein TatC [K03118]
  yajC (FBFL15_1836): preprotein translocase subunit YajC [K03210]
  oxaA (FBFL15_1339): YidC/Oxa1 family membrane protein insertase [K03217]
  secDF (FBFL15_1826): SecD/SecF fusion protein [K12257]
